Regulon: LOC_Os07g10410 targets (part 6 of 10)
Species: Oryza sativa Japonica Group
Database: PlantRegMap

Genes with the motif in their promoter, continued:
LOC_Os05g49310, LOC_Os08g06280, LOC_Os12g32230, LOC_Os07g06760, LOC_Os02g05610, LOC_Os12g09640, LOC_Os11g03140, LOC_Os06g08564, LOC_Os05g11870, LOC_Os06g50650, LOC_Os09g30412, LOC_Os03g27230, LOC_Os08g26470, LOC_Os08g26960, LOC_Os12g32370, LOC_Os06g15240, LOC_Os02g02990, LOC_Os11g26130, LOC_Os01g41970, LOC_Os05g05200, LOC_Os05g20630, LOC_Os09g19750, LOC_Os11g19480, LOC_Os12g34380, LOC_Os04g28870,
LOC_Os01g19894, LOC_Os06g46340, LOC_Os06g20010, LOC_Os11g09200, LOC_Os09g15830, LOC_Os02g27730, LOC_Os07g38090, LOC_Os04g04200, LOC_Os07g09200, LOC_Os10g24600, LOC_Os03g46780, LOC_Os03g40070, LOC_Os03g13500, LOC_Os04g29780, LOC_Os10g28540, LOC_Os06g09830, LOC_Os09g25640, LOC_Os01g06540, LOC_Os07g46510, LOC_Os01g29100, LOC_Os10g02340, LOC_Os05g47720, LOC_Os05g09590, LOC_Os06g21190, LOC_Os06g02110,
LOC_Os10g17000, LOC_Os06g40020, LOC_Os11g05150, LOC_Os04g23890, LOC_Os03g39380, LOC_Os11g31800, LOC_Os03g11670, LOC_Os12g41260, LOC_Os02g25760, LOC_Os05g20129, LOC_Os06g38920, LOC_Os03g39150, LOC_Os07g10870, LOC_Os12g35640, LOC_Os03g17120, LOC_Os01g03650, LOC_Os02g36080, LOC_Os11g26920, LOC_Os05g41880, LOC_Os03g13910, LOC_Os04g56330, KIN7J, LOC_Os04g07470, LOC_Os08g13120, LOC_Os08g15080,
LOC_Os07g12650, LOC_Os04g06110, LOC_Os01g17990, LOC_Os03g51850, LOC_Os11g12160, LOC_Os06g02330, LOC_Os01g22039, LOC_Os05g48520, LOC_Os12g25240, LOC_Os03g62040, LOC_Os05g38330, LOC_Os04g04750, LOC_Os04g42530, LOC_Os04g31910, LOC_Os12g21930, LOC_Os09g11350, LOC_Os02g28690, LOC_Os03g33920, LOC_Os12g42690, LOC_Os08g14650, LOC_Os09g36860, PHT4;6, LOC_Os02g51660, LOC_Os04g49770, LOC_Os01g53850,
LOC_Os10g06770, LOC_Os07g05510, LOC_Os04g08550, LOC_Os12g29420, LOC_Os03g38210, LOC_Os02g02290, LOC_Os05g44060, LOC_Os03g12840, LOC_Os07g10540, LOC_Os02g05810, LOC_Os12g30380, LOC_Os04g30740, LOC_Os06g07800, LOC_Os12g19285, LOC_Os03g51620, LOC_Os11g09450, LOC_Os01g33500, LOC_Os12g13190, LOC_Os12g28840, LOC_Os03g03610, LOC_Os12g41090, LOC_Os03g02620, LOC_Os03g27040, LOC_Os09g38360, LOC_Os11g25370,
LOC_Os03g49020, LOC_Os11g12390, LOC_Os11g38410, LOC_Os01g67530, LOC_Os01g37825, LOC_Os01g45150, LOC_Os06g01810, LOC_Os04g12990, LOC_Os08g44220, LOC_Os06g06890, LOC_Os05g33470, LOC_Os07g12060, LOC_Os09g11770, LOC_Os03g08500, LOC_Os02g43600, LOC_Os03g17450, LOC_Os02g52460, LOC_Os08g11020, LOC_Os02g11020, LOC_Os11g18980, LOC_Os04g46639, LOC_Os06g48720, LOC_Os02g10520, LOC_Os07g40320, LOC_Os02g12120,
LOC_Os07g42170, ChrUn.fgenesh.gene.54, LOC_Os03g41530, LOC_Os08g32820, LOC_Os08g33300, LOC_Os05g41960, LOC_Os02g48660, LOC_Os12g17230, LOC_Os01g33050, LOC_Os02g17250, LOC_Os09g23894, LOC_Os03g59225, LOC_Os04g27200, LOC_Os08g42680, LOC_Os05g38210, LOC_Os05g07810, LOC_Os07g43980, LOC_Os06g14710, LOC_Os10g21690, LOC_Os05g03020, LOC_Os02g24720, LOC_Os01g02580, LOC_Os08g11599, LOC_Os10g28840, LOC_Os10g09770,
LOC_Os04g08340, LOC_Os04g05330, LOC_Os08g14020, LOC_Os07g05440, LOC_Os01g24410, LOC_Os06g23440, LOC_Os05g15540, LOC_Os08g16850, LOC_Os09g32650, LOC_Os05g18560, LOC_Os01g05340, LOC_Os05g30030, LOC_Os02g10110, LOC_Os07g23354, LOC_Os08g34340, LOC_Os08g33460, LOC_Os04g37530, LOC_Os12g31650, LOC_Os11g10330, LOC_Os10g39740, LOC_Os11g29390, LOC_Os02g23827, LOC_Os04g07540, LOC_Os08g11200, LOC_Os03g24290,
LOC_Os11g12790, LOC_Os10g39510, LOC_Os05g15240, LOC_Os04g01290, LOC_Os04g24274, LOC_Os11g17040, LOC_Os03g42360, LOC_Os06g28520, LOC_Os04g31200, LOC_Os03g01430, LOC_Os04g43080, LOC_Os01g66400, LOC_Os08g02080, LOC_Os06g04280, LOC_Os02g27560, LOC_Os12g13460, LOC_Os08g10090, LOC_Os12g02570, LOC_Os12g27070, LOC_Os11g36840, LOC_Os08g35980, LOC_Os07g30469, LOC_Os08g06190, LOC_Os01g02170, LOC_Os10g08260,
LOC_Os02g13020, LOC_Os10g38100, LOC_Os06g03530, LOC_Os03g43910, LOC_Os05g49620, LOC_Os12g06300, LOC_Os01g68790, LOC_Os03g51510, LOC_Os06g09160, LOC_Os07g30369, LOC_Os01g67550, LOC_Os12g20090, LOC_Os06g08820, LOC_Os07g10340, LOC_Os01g40520, LOC_Os04g01240, LOC_Os09g15620, LOC_Os02g41490, LOC_Os01g58510, LOC_Os11g43760, LOC_Os04g20450, LOC_Os01g14630, LOC_Os03g36419, LOC_Os12g07810, LOC_Os03g37770,
LOC_Os03g45790, LOC_Os11g11390, LOC_Os05g04020, LOC_Os09g17200, LOC_Os11g33210, LOC_Os02g36340, LOC_Os03g19490, LOC_Os01g22630, LOC_Os06g31920, LOC_Os01g47480, LOC_Os12g40770, LOC_Os12g08050, LOC_Os02g36800, LOC_Os12g42070, LOC_Os09g20650, LOC_Os02g17850, LOC_Os01g59970, LOC_Os05g01510, LOC_Os07g40680, LOC_Os04g06960, LOC_Os06g43990, LOC_Os06g14080, LOC_Os04g58055, LOC_Os09g12910, LOC_Os07g01100,
LOC_Os06g38470, LOC_Os08g23030, LOC_Os01g03070, LOC_Os07g25340, LOC_Os03g58930, LOC_Os12g42739, LOC_Os06g51350, LOC_Os01g23330, LOC_Os02g36540, LOC_Os03g22730, LOC_Os06g25960, LOC_Os12g07190, LOC_Os06g49860, LOC_Os06g01830, LOC_Os08g07840, LOC_Os07g31030, LOC_Os06g14110, LOC_Os06g37070, LOC_Os04g32080, LOC_Os08g13890, LOC_Os11g05280, LOC_Os07g35700, LOC_Os09g20800, LOC_Os07g39400, LOC_Os01g15780,
LOC_Os06g32970, LOC_Os02g05030, LOC_Os07g02740, LOC_Os03g64420, LOC_Os07g29710, LOC_Os02g35250, LOC_Os02g01890, LOC_Os07g25120, LOC_Os01g61120, LOC_Os06g17730, LOC_Os12g31580, LOC_Os06g45950, LOC_Os03g61530, LOC_Os03g18630, LOC_Os02g34540, LOC_Os12g28480, LOC_Os02g05340, LOC_Os02g52060, LOC_Os10g28590, LOC_Os07g45290, LOC_Os08g10930, LOC_Os12g38650, LOC_Os08g20644, LOC_Os01g28790, LOC_Os12g03710,
LOC_Os04g59560, LOC_Os03g41339, LOC_Os10g28820, LOC_Os05g11810, LOC_Os01g10230, LOC_Os03g39284, LOC_Os02g53440, LOC_Os03g21790, LOC_Os10g03800, LOC_Os06g49310, LOC_Os06g38460, LOC_Os08g32290, LOC_Os07g39114, LOC_Os10g15030, LOC_Os12g05380, LOC_Os12g31870, LOC_Os06g11740, LOC_Os07g05650, LOC_Os12g16990, LOC_Os05g40110, LOC_Os06g50780, LOC_Os03g14480, LOC_Os07g22980, LOC_Os09g25050, LOC_Os07g22950,
LOC_Os07g45860, LOC_Os03g20470, LOC_Os10g39434, LOC_Os05g24280, LOC_Os11g08440, LOC_Os03g04195, LOC_Os03g01590, LOC_Os11g39110, LOC_Os03g30440, LOC_Os06g32150, LOC_Os01g39870, LOC_Os05g24090, LOC_Os12g37850, LOC_Os01g14330, LOC_Os02g47730, LOC_Os10g28130, LOC_Os04g49840, LOC_Os01g33400, LOC_Os05g51640, LOC_Os08g34730, LOC_Os01g23180, LOC_Os02g01130, LOC_Os02g05300, LOC_Os03g52290, LOC_Os04g16670,
LOC_Os06g35590, LOC_Os12g33415, LOC_Os04g49880, LOC_Os04g47640, LOC_Os12g10120, LOC_Os05g45850, LOC_Os10g16824, LOC_Os07g44840, LOC_Os04g02680, LOC_Os02g39090, LOC_Os02g58770, LOC_Os01g16850, LOC_Os02g47580, LOC_Os11g28980, LOC_Os06g22280, LOC_Os10g18700, LOC_Os07g17510, LOC_Os12g15470, LOC_Os01g09420, LOC_Os01g28290, LOC_Os12g39130, LOC_Os01g12670, LOC_Os05g17560, LOC_Os12g38340, LOC_Os03g61290,
LOC_Os12g43100, LOC_Os03g21070, LOC_Os08g40670, LOC_Os02g16160, LOC_Os11g14860, LOC_Os05g05870, LOC_Os05g23760, LOC_Os05g18950, LOC_Os11g12610, LOC_Os03g60630, LOC_Os01g22540, LOC_Os12g42120, LOC_Os10g16800, LOC_Os06g25150, LOC_Os06g29290, LOC_Os04g24900, LOC_Os08g41710, LOC_Os03g19275, LOC_Os08g19000, LOC_Os07g17950, LOC_Os06g16260, LOC_Os07g31810, LOC_Os01g08110, LOC_Os12g04424, LOC_Os10g13800,
LOC_Os01g43150, LOC_Os02g16544, LOC_Os05g30190, LOC_Os01g13150, LOC_Os11g41700, LOC_Os11g25440, LOC_Os11g07030, LOC_Os12g04160, LOC_Os12g23760, LOC_Os07g17570, LOC_Os09g38800, LOC_Os06g24240, LOC_Os12g38730, LOC_Os06g22400, LOC_Os05g15720, LOC_Os06g17760, LOC_Os07g24460, LOC_Os11g04470, LOC_Os02g43912, LOC_Os05g44710, LOC_Os06g04195, LOC_Os01g28350, LOC_Os01g48290, LOC_Os10g34280, LOC_Os03g31010,
LOC_Os05g19670, LOC_Os10g29610, LOC_Os09g33710, LOC_Os08g23820, LOC_Os04g51630, LOC_Os04g28990, LOC_Os08g35460, LOC_Os10g42980, LOC_Os10g27050, ChrUn.fgenesh.gene.33, LOC_Os09g29910, LOC_Os12g03970, LOC_Os02g44750, LOC_Os08g40615, LOC_Os11g18280, LOC_Os02g19380, LOC_Os01g66000, LOC_Os04g30210, LOC_Os10g22380, LOC_Os01g25130, LOC_Os12g24020, LOC_Os06g01860, LOC_Os01g71870, LOC_Os05g39990, LOC_Os07g23900,
LOC_Os01g22100, LOC_Os04g30430, LOC_Os03g25530, LOC_Os12g40830, LOC_Os10g34884, LOC_Os06g10170, LOC_Os05g23430, LOC_Os03g05020, LOC_Os02g48160, LOC_Os08g17320, LOC_Os02g33100, LOC_Os04g44420, LOC_Os12g14830, LOC_Os06g13270, LOC_Os06g03676, LOC_Os11g31200, LOC_Os11g05050, LOC_Os06g39344, LOC_Os06g03650, LOC_Os12g32650, LOC_Os11g36350, LOC_Os06g46580, LOC_Os02g03330, LOC_Os09g32200, LOC_Os09g30310,
LOC_Os06g38764, LOC_Os12g40440, LOC_Os04g53440, LOC_Os06g10330, LOC_Os07g23244, LOC_Os01g25250, LOC_Os11g13540, LOC_Os07g26240, LOC_Os08g35730, LOC_Os01g67620, LOC_Os04g26841, LOC_Os08g34249, LOC_Os01g50000, LOC_Os07g38860, LOC_Os06g31390, LOC_Os07g45800, LOC_Os06g39660, LOC_Os02g18150, LOC_Os06g15910, LOC_Os04g12890, LOC_Os02g02810, LOC_Os04g02850, LOC_Os02g33340, LOC_Os11g39780, LOC_Os04g04390,
LOC_Os08g39360, LOC_Os09g21630, LOC_Os11g21870, LOC_Os07g49530, LOC_Os05g45880, LOC_Os08g43430, LOC_Os06g12640, LOC_Os08g10700, LOC_Os02g44540, LOC_Os08g11170, LOC_Os09g39370, LOC_Os07g09710, LOC_Os02g35640, LOC_Os01g53820, LOC_Os10g35960, LOC_Os08g42020, LOC_Os01g36984, LOC_Os01g66120, LOC_Os01g70290, LOC_Os06g11180, LOC_Os11g45510, LOC_Os08g11520, LOC_Os02g02330, LOC_Os07g19290, LOC_Os02g38800,
LOC_Os10g29790, LOC_Os06g06080, LOC_Os03g08730, LOC_Os03g18190, LOC_Os04g33670, LOC_Os04g10569, LOC_Os02g29980, LOC_Os07g20260, LOC_Os06g01510, LOC_Os12g15670, LOC_Os06g45490, LOC_Os09g17540, LOC_Os05g30160, LOC_Os02g10794, LOC_Os07g45540, LOC_Os10g34700, LOC_Os02g35170, LOC_Os08g29669, LOC_Os03g58430, LOC_Os05g46740, LOC_Os05g35980, LOC_Os03g10460, LOC_Os03g30610, LOC_Os05g44200, LOC_Os04g40300,
LOC_Os11g38100, LOC_Os11g30290, LOC_Os10g02690, LOC_Os10g08950, LOC_Os11g36760, LOC_Os06g45220, LOC_Os06g22640, LOC_Os04g08740, LOC_Os01g12910, LOC_Os11g29620, LOC_Os01g24420, LOC_Os06g10570, LOC_Os07g42390, LOC_Os02g48850, LOC_Os04g34850, LOC_Os03g43720, LOC_Os08g40555, LOC_Os03g04750, LOC_Os02g05880, LOC_Os12g42284, LOC_Os02g49960, LOC_Os02g28040, LOC_Os08g33010, LOC_Os09g19380, LOC_Os10g17700,
LOC_Os04g31960, LOC_Os07g09860, LOC_Os01g37200, LOC_Os03g63700, LOC_Os01g22150, LOC_Os06g39390, LOC_Os03g61340, LOC_Os11g26720, LOC_Os03g53660, LOC_Os03g29600, LOC_Os09g39320, LOC_Os08g15430, LOC_Os04g14460, LOC_Os01g07850, LOC_Os03g48090, LOC_Os06g23504, LOC_Os01g15530, LOC_Os04g22330, ChrUn.fgenesh.gene.96, LOC_Os11g20554, LOC_Os11g38620, LOC_Os02g57170, LOC_Os06g17950, LOC_Os04g24720, LOC_Os04g26010,
LOC_Os02g07730, LOC_Os01g22990, LOC_Os09g33882, LOC_Os11g16350, LOC_Os05g32270, LOC_Os04g54190, LOC_Os07g33170, LOC_Os10g08110, LOC_Os03g27030, LOC_Os06g15700, LOC_Os11g22396, LOC_Os04g16060, LOC_Os05g10290, LOC_Os07g42834, LOC_Os10g05050, LOC_Os06g41740, LOC_Os02g34210, LOC_Os02g04520, LOC_Os03g09030, LOC_Os11g04200, LOC_Os02g48750, LOC_Os12g10170, LOC_Os06g14930, LOC_Os09g06310, LOC_Os10g25620,
LOC_Os03g11570, LOC_Os07g27960, LOC_Os12g44160, LOC_Os07g40820, LOC_Os11g08060, LOC_Os07g41190, LOC_Os09g07820, LOC_Os05g47630, LOC_Os12g10450, LOC_Os07g13800, LOC_Os05g43070, LOC_Os08g09630, LOC_Os11g29370, LOC_Os05g40700, LOC_Os06g05350, LOC_Os09g19830, LOC_Os11g04894, LOC_Os01g63080, LOC_Os03g06000, LOC_Os06g34470, LOC_Os12g29140, LOC_Os12g13930, LOC_Os05g08350, LOC_Os11g06770, LOC_Os07g07000,
LOC_Os02g10990, LOC_Os10g04850, LOC_Os08g25410, LOC_Os01g48140, LOC_Os05g31210, LOC_Os10g10020, LOC_Os03g04580, LOC_Os01g62600, LOC_Os05g03500, LOC_Os07g36465, LOC_Os10g39084, LOC_Os08g05010, LOC_Os05g07030, LOC_Os04g23849, LOC_Os07g48610, LOC_Os04g53544, LOC_Os07g31850, LOC_Os08g44980, LOC_Os10g03510, LOC_Os04g24950, LOC_Os05g43240, LOC_Os04g14360, LOC_Os02g48964, LOC_Os02g18730, LOC_Os11g32650,
LOC_Os09g01320, LOC_Os04g01170, LOC_Os12g42600, LOC_Os10g30760, LOC_Os01g25260, LOC_Os07g18720, LOC_Os06g37700, LOC_Os12g29360, LOC_Os12g26300, LOC_Os04g51640, LOC_Os04g58480, LOC_Os02g06480, LOC_Os05g15180, LOC_Os11g26450, LOC_Os11g42740, LOC_Os03g13540, LOC_Os01g47630, LOC_Os01g06430, LOC_Os07g29224, LOC_Os05g19650, LOC_Os01g10880, LOC_Os01g37260, LOC_Os08g03030, LOC_Os01g59630, LOC_Os07g32440,
LOC_Os06g46390, LOC_Os10g29320, LOC_Os06g13170, LOC_Os10g32690, LOC_Os11g46850, LOC_Os07g26210, LOC_Os03g45160, LOC_Os01g73310, LOC_Os02g14730, LOC_Os07g44940, LOC_Os01g43260, LOC_Os08g07550, LOC_Os06g15800, LOC_Os07g05670, LOC_Os07g05410, LOC_Os03g30220, LOC_Os03g47780, LOC_Os04g55860, LOC_Os02g10550, LOC_Os08g35790, LOC_Os12g35990, LOC_Os05g18120, LOC_Os10g17980, LOC_Os01g46870, LOC_Os11g46220,
LOC_Os04g23990, LOC_Os11g47442, LOC_Os05g40730, LOC_Os03g25289, LOC_Os07g45250, LOC_Os12g05340, LOC_Os02g26260, LOC_Os08g15090, LOC_Os06g06680, LOC_Os09g16710, LOC_Os02g32390, LOC_Os07g25730, LOC_Os07g31800, LOC_Os12g28370, LOC_Os02g49080, LOC_Os02g28810, LOC_Os08g13710, LOC_Os02g03930, LOC_Os12g42940, LOC_Os01g73760, LOC_Os03g13720, LOC_Os06g18720, LOC_Os02g18450, LOC_Os03g02110, LOC_Os08g09820,
LOC_Os07g31790, LOC_Os08g03460, LOC_Os03g37020, LOC_Os05g34570, LOC_Os02g51390, LOC_Os10g34071, LOC_Os02g34640, LOC_Os12g10260, LOC_Os07g42140, LOC_Os04g37460, LOC_Os08g40480, LOC_Os08g40240, LOC_Os04g42960, LOC_Os03g15610, LOC_Os08g05990, LOC_Os04g41050, LOC_Os06g33520, LOC_Os01g56130, LOC_Os01g36870, LOC_Os08g38120, LOC_Os07g15120, LOC_Os02g21500, LOC_Os03g48380, LOC_Os01g43140, LOC_Os09g20390,
LOC_Os05g31600, LOC_Os07g40600, LOC_Os04g28290, LOC_Os03g42860, LOC_Os02g09670, ChrSy.fgenesh.gene.6, LOC_Os01g31820, LOC_Os03g31760, LOC_Os02g12240, LOC_Os09g21060, LOC_Os05g44970, LOC_Os08g06880, LOC_Os03g25140, LOC_Os02g37560, LOC_Os10g33240, LOC_Os10g41940, LOC_Os04g37860, LOC_Os01g51904, LOC_Os05g06440, LOC_Os05g14440, LOC_Os11g36300, LOC_Os09g29900, LOC_Os06g30250, LOC_Os11g06030, LOC_Os01g13080,
LOC_Os06g47550, LOC_Os06g38050, LOC_Os08g02900, LOC_Os01g28910, LOC_Os03g14820, LOC_Os07g23120, LOC_Os02g26294, LOC_Os05g23180, LOC_Os02g45750, LOC_Os06g06370, LOC_Os12g18210, LOC_Os03g17220, LOC_Os12g41270, LOC_Os08g27190, LOC_Os01g53610, LOC_Os05g32850, LOC_Os09g15550, LOC_Os12g17680, LOC_Os02g45760, LOC_Os12g18300, LOC_Os02g29720, LOC_Os02g47810, LOC_Os10g40090, LOC_Os10g32060, LOC_Os03g24280,
LOC_Os06g49420, LOC_Os02g09330, LOC_Os11g13620, LOC_Os04g07170, LOC_Os02g22290, LOC_Os12g03990, LOC_Os08g01460, LOC_Os02g20844, LOC_Os04g26994, LOC_Os06g43670, LOC_Os07g10360, LOC_Os08g35060, LOC_Os05g19610, LOC_Os04g23700, LOC_Os04g40750, LOC_Os03g63380, LOC_Os11g04050, LOC_Os02g44890, LOC_Os06g40270, LOC_Os05g39374, LOC_Os06g01200, LOC_Os01g02334, LOC_Os12g25820, LOC_Os01g12870, LOC_Os04g04970,
LOC_Os10g26290, LOC_Os08g43040, LOC_Os03g26960, LOC_Os01g61260, LOC_Os06g10810, LOC_Os04g45130, LOC_Os10g35210, LOC_Os09g25910, LOC_Os11g34710, LOC_Os03g14190, LOC_Os12g19590, LOC_Os02g50670, LOC_Os05g39100, LOC_Os11g24170, LOC_Os01g53240, LOC_Os12g38100, LOC_Os01g04130, LOC_Os02g57610, LOC_Os01g70370, LOC_Os11g36670, LOC_Os11g41620, LOC_Os08g18070, LOC_Os02g54410, LOC_Os11g16440, LOC_Os01g44320,
LOC_Os10g19930, LOC_Os04g02100, LOC_Os12g36360, LOC_Os11g47500, LOC_Os11g03270, LOC_Os03g28180, LOC_Os08g34690, LOC_Os06g50770, LOC_Os12g43090, LOC_Os08g10649, LOC_Os02g55380, LOC_Os04g48330, LOC_Os05g07430, LOC_Os05g16160, LOC_Os02g57810, LOC_Os12g34270, LOC_Os10g42404, LOC_Os08g33120, LOC_Os04g37470, LOC_Os01g06340, LOC_Os12g24210, LOC_Os03g11800, LOC_Os02g24205, LOC_Os08g21240, LOC_Os11g14690,
LOC_Os06g35370, LOC_Os03g04150, LOC_Os12g04530, LOC_Os03g01100, LOC_Os05g44990, LOC_Os08g43570, LOC_Os10g41050, LOC_Os03g06920, LOC_Os04g33450, LOC_Os07g04370, LOC_Os04g12790, LOC_Os03g15120, LOC_Os08g31460, LOC_Os08g03330, LOC_Os08g03830, LOC_Os05g36230, LOC_Os12g31420, LOC_Os09g27560, LOC_Os11g01470, LOC_Os05g19840, LOC_Os11g12520, LOC_Os01g56350, LOC_Os01g51390, LOC_Os06g10100, LOC_Os01g37720,
LOC_Os02g58530, LOC_Os06g30090, LOC_Os09g18580, LOC_Os03g05890, LOC_Os03g07350, LOC_Os08g17920, LOC_Os07g06240, LOC_Os11g07600, LOC_Os03g04960, LOC_Os05g50220, LOC_Os02g01720, LOC_Os10g10500, LOC_Os07g27680, LOC_Os03g57070, LOC_Os12g05190, LOC_Os12g08740, LOC_Os04g32300, LOC_Os03g26784, LOC_Os01g26280, LOC_Os12g40520, LOC_Os03g17330, LOC_Os05g10940, LOC_Os01g49150, LOC_Os06g47870, LOC_Os05g31500,
LOC_Os12g37640, LOC_Os08g17430, LOC_Os02g01480, LOC_Os04g50090, LOC_Os01g10790, LOC_Os01g60480, LOC_Os01g12920, LOC_Os11g37930, LOC_Os05g30780, LOC_Os08g17050, LOC_Os02g56080, LOC_Os03g58140, LOC_Os05g06070, LOC_Os05g08770, LOC_Os11g19530, LOC_Os07g35130, LOC_Os09g28560, LOC_Os05g02840, LOC_Os08g35180, LOC_Os06g01750, LOC_Os04g53670, LOC_Os07g36400, LOC_Os11g39830, LOC_Os10g22170, LOC_Os07g34660,
LOC_Os10g34520, LOC_Os01g73740, LOC_Os07g29570, LOC_Os12g08710, LOC_Os08g41840, LOC_Os01g16120, LOC_Os07g29240, LOC_Os03g39602, LOC_Os06g41620, LOC_Os07g39130, LOC_Os11g02650, LOC_Os07g32530, LOC_Os04g55790, LOC_Os01g52780, LOC_Os06g05390, LOC_Os05g15170, LOC_Os07g18540, LOC_Os10g19150, LOC_Os07g36340, LOC_Os04g41150, LOC_Os01g17300, LOC_Os01g70330, LOC_Os01g43700, LOC_Os11g40200, LOC_Os03g13984,
LOC_Os08g30980, LOC_Os04g04254, LOC_Os09g13680, LOC_Os04g04730, LOC_Os11g16450, LOC_Os12g37960, LOC_Os02g40680, LOC_Os07g39900, LOC_Os12g07720, LOC_Os09g25440, LOC_Os07g28530, LOC_Os03g38240, LOC_Os10g10270, LOC_Os11g07470, LOC_Os04g26700, LOC_Os08g18030, LOC_Os01g67420, LOC_Os04g50200, LOC_Os05g20304, LOC_Os05g48240, LOC_Os02g18700, LOC_Os08g43200, LOC_Os09g17780, LOC_Os06g40860, LOC_Os06g39906,
LOC_Os02g29430, LOC_Os06g11420, LOC_Os11g30552, LOC_Os01g71690, LOC_Os03g11270, LOC_Os07g35500, LOC_Os10g29420, LOC_Os02g53090, LOC_Os04g04140, LOC_Os09g29270, LOC_Os07g41680, LOC_Os05g32730, LOC_Os02g01630, LOC_Os02g02720, LOC_Os02g52770, LOC_Os03g57040, LOC_Os11g36580, LOC_Os07g41260, LOC_Os12g04860, LOC_Os03g08140, LOC_Os12g25120, LOC_Os08g39420, LOC_Os01g49420, LOC_Os02g38480, LOC_Os06g24160,
LOC_Os04g02650, LOC_Os01g35610, LOC_Os03g63440, LOC_Os11g18250, LOC_Os05g32720, LOC_Os12g42830, LOC_Os10g23050, LOC_Os04g21980, LOC_Os02g06340, LOC_Os01g42040, LOC_Os12g39830, LOC_Os08g05420, LOC_Os09g01090, LOC_Os12g11750, LOC_Os12g37890, LOC_Os04g28640, LOC_Os02g07140, LOC_Os12g23340, LOC_Os02g48630, LOC_Os10g12226, LOC_Os01g50960, LOC_Os02g51480, LOC_Os12g17850, LOC_Os05g42230, LOC_Os09g11830,
LOC_Os03g18690, LOC_Os02g28630, LOC_Os05g12270, LOC_Os12g36560, LOC_Os07g36460, LOC_Os01g67180, LOC_Os01g72870, LOC_Os05g31920, LOC_Os07g05110, LOC_Os02g38029, LOC_Os10g02670, LOC_Os12g31270, LOC_Os07g31470, ChrUn.fgenesh.gene.71, LOC_Os04g34640, LOC_Os12g40470, LOC_Os01g55840, LOC_Os02g03990, LOC_Os10g08830, LOC_Os12g43700, LOC_Os04g34976, LOC_Os12g40880, LOC_Os04g27220, LOC_Os02g55040, LOC_Os02g12630,
LOC_Os04g16480, LOC_Os11g08520, LOC_Os01g43630, LOC_Os07g29050, LOC_Os10g13310, LOC_Os07g02290, LOC_Os06g16290, LOC_Os03g12690, LOC_Os08g04640, LOC_Os06g19690, LOC_Os07g43140, LOC_Os02g46350, LOC_Os01g44250, LOC_Os09g03110, LOC_Os01g05680, LOC_Os05g33460, LOC_Os05g16480, LOC_Os07g06790, LOC_Os05g46120, LOC_Os03g18860, LOC_Os12g23820, LOC_Os05g48940, LOC_Os09g36840, LOC_Os04g43030, LOC_Os03g48610,
LOC_Os09g20890, LOC_Os01g27040, LOC_Os04g52560, LOC_Os04g39220, LOC_Os12g05370, LOC_Os10g20139, LOC_Os02g30140, LOC_Os03g51260, LOC_Os03g17340, LOC_Os08g34270, LOC_Os03g22780, LOC_Os05g32460, LOC_Os01g22050, LOC_Os10g21790, LOC_Os05g26026, LOC_Os05g28910, LOC_Os12g11200, LOC_Os05g34190, LOC_Os10g22700, LOC_Os09g26650, LOC_Os01g61170, LOC_Os11g06520, LOC_Os03g42799, LOC_Os12g38120, LOC_Os12g18850,
LOC_Os11g24090, LOC_Os11g44700, LOC_Os06g03720, LOC_Os09g01280, LOC_Os10g10980, LOC_Os02g05120, LOC_Os07g13950, LOC_Os04g33050, LOC_Os02g05050, CCZ1, LOC_Os05g43490, LOC_Os02g54700, LOC_Os07g27350, LOC_Os02g55470, LOC_Os06g42130, LOC_Os11g12190, LOC_Os08g25670, LOC_Os03g50730, LOC_Os04g39770, LOC_Os11g08880, LOC_Os05g16590, LOC_Os12g27860, LOC_Os12g30940, LOC_Os01g67500, LOC_Os11g18730,
LOC_Os12g43590, LOC_Os12g04380, LOC_Os12g25950, LOC_Os11g08780, LOC_Os01g70090, LOC_Os01g48260, LOC_Os11g09220, LOC_Os01g21290, LOC_Os01g64590, LOC_Os05g23700, LOC_Os02g07220, LOC_Os05g25440, LOC_Os10g31050, LOC_Os09g12615, LOC_Os05g33780, LOC_Os01g42080, LOC_Os01g59170, LOC_Os06g15640, LOC_Os06g08830, LOC_Os08g01130, LOC_Os07g42600, LOC_Os10g15020, LOC_Os07g38760, LOC_Os08g28740, LOC_Os12g12830,
LOC_Os01g58870, LOC_Os01g13050, LOC_Os09g23740, LOC_Os10g34670, LOC_Os11g08050, LOC_Os09g37000, LOC_Os04g10460, LOC_Os12g07340, LOC_Os03g20280, LOC_Os10g22440, LOC_Os02g32770, LOC_Os08g02030, LOC_Os03g46681, LOC_Os05g43800, LOC_Os12g13620, LOC_Os02g27010, LOC_Os03g19390, LOC_Os02g35630, LOC_Os01g64230, LOC_Os05g29860, LOC_Os05g42380, LOC_Os06g21516, LOC_Os03g05225, LOC_Os11g12110, LOC_Os07g01610,
LOC_Os10g30880, LOC_Os06g49290, LOC_Os02g44030, LOC_Os04g54610, LOC_Os07g43450, LOC_Os07g01730, LOC_Os04g21810, LOC_Os06g15180, LOC_Os09g14630, LOC_Os11g15580, LOC_Os05g28510, LOC_Os07g34150, LOC_Os05g02110, LOC_Os03g17426, LOC_Os02g48880, LOC_Os07g17490, LOC_Os12g06030, LOC_Os06g03030, LOC_Os05g49150, LOC_Os02g17630, LOC_Os07g17470, LOC_Os01g45050, LOC_Os02g34940, LOC_Os05g32190, LOC_Os02g36050,
LOC_Os08g08740, LOC_Os02g08140, LOC_Os09g10960, LOC_Os12g36000, LOC_Os03g22060, LOC_Os01g61300, LOC_Os01g34670, LOC_Os06g03880, LOC_Os07g12890, LOC_Os02g56930, LOC_Os03g19520, LOC_Os01g41290, LOC_Os06g02770, LOC_Os11g10720, LOC_Os01g01580, LOC_Os02g45390, LOC_Os05g35870, LOC_Os01g73130, LOC_Os09g22320, LOC_Os08g05820, LOC_Os09g04480, LOC_Os08g34170, LOC_Os08g08040, LOC_Os04g20260, LOC_Os03g21740,
LOC_Os12g11220, LOC_Os10g05010, LOC_Os07g09620, LOC_Os06g33040, LOC_Os04g35534, LOC_Os08g38730, LOC_Os05g11210, LOC_Os03g36610, LOC_Os08g31550, LOC_Os04g54540, LOC_Os11g21890, LOC_Os08g41940, LOC_Os12g36480, LOC_Os01g17010, LOC_Os12g32280, LOC_Os12g18900, LOC_Os03g51930, LOC_Os08g33960, LOC_Os07g41014, LOC_Os06g08350, LOC_Os12g14100, LOC_Os10g28420, LOC_Os04g41450, LOC_Os01g47950, LOC_Os04g53030,
LOC_Os04g34340, LOC_Os03g10710, LOC_Os11g32280, LOC_Os10g15000, LOC_Os06g14750, LOC_Os11g12120, LOC_Os06g25000, LOC_Os04g44060, LOC_Os08g20492, LOC_Os04g59430, LOC_Os10g32860, LOC_Os11g11090, LOC_Os11g31020, LOC_Os07g08680, LOC_Os02g09320, LOC_Os02g56960, LOC_Os06g36920, LOC_Os07g02440, LOC_Os01g24790, LOC_Os03g53845, LOC_Os04g35910, LOC_Os08g42950, LOC_Os10g41620, LOC_Os11g06970, LOC_Os06g03840,
LOC_Os09g10880, LOC_Os02g57240, LOC_Os12g02710, LOC_Os06g46700, LOC_Os03g38110, LOC_Os10g31340, LOC_Os01g67450, LOC_Os08g05660, LOC_Os01g25600, LOC_Os04g57730, LOC_Os02g31330, ChrUn.fgenesh.gene.86, LOC_Os05g26540, LOC_Os11g04220, LOC_Os02g50630, LOC_Os02g24560, LOC_Os07g26060, LOC_Os08g26920, LOC_Os08g04720, LOC_Os05g02920, LOC_Os12g40020, LOC_Os03g18250, LOC_Os12g36950, LOC_Os06g42250, ChrUn.fgenesh.gene.66,
LOC_Os01g20850, LOC_Os01g45040, LOC_Os09g08350, LOC_Os04g38960, LOC_Os07g17340, LOC_Os01g42990, LOC_Os11g35680, LOC_Os03g01390, LOC_Os11g34560, LOC_Os04g21110, LOC_Os01g05860, LOC_Os10g42170, LOC_Os05g01210, LOC_Os04g34580, LOC_Os06g44250, LOC_Os02g40420, LOC_Os03g63490, LOC_Os01g46780, LOC_Os08g42510, LOC_Os08g16720, LOC_Os02g49180, LOC_Os06g50800, LOC_Os04g05630, LOC_Os04g07850, LOC_Os09g39660,
LOC_Os03g05540, LOC_Os07g24200, LOC_Os03g02090, LOC_Os06g13710, LOC_Os11g15250, LOC_Os05g10310, LOC_Os09g21540, LOC_Os04g51320, LOC_Os07g16350, LOC_Os12g29500, LOC_Os01g60170, LOC_Os06g42790, LOC_Os07g24100, LOC_Os01g27510, LOC_Os09g29630, LOC_Os01g72210, LOC_Os04g45410, LOC_Os12g19130, LOC_Os11g17790, LOC_Os05g35300, LOC_Os10g06390, LOC_Os10g06600, LOC_Os12g25720, LOC_Os02g32460, LOC_Os03g05090,
LOC_Os04g04120, LOC_Os07g33420, LOC_Os10g28770, LOC_Os01g34810, LOC_Os08g35490, LOC_Os05g04030, LOC_Os03g51100, LOC_Os09g01680, LOC_Os04g20510, LOC_Os01g14110, LOC_Os09g25720, LOC_Os02g44140, LOC_Os09g04720, LOC_Os07g34350, LOC_Os04g22450, LOC_Os04g44380, LOC_Os09g05030, LOC_Os05g45320, LOC_Os05g01020, LOC_Os03g20140, LOC_Os09g11240, LOC_Os10g11150, LOC_Os03g57060, LOC_Os02g32170, LOC_Os12g07240,
LOC_Os02g04600, LOC_Os03g14100, LOC_Os02g12580, LOC_Os05g03560, LOC_Os05g14830, LOC_Os04g23689, LOC_Os11g14290, LOC_Os03g20700, LOC_Os05g40650, LOC_Os08g08420, LOC_Os02g43400, LOC_Os11g36700, LOC_Os11g04295, LOC_Os03g52594, LOC_Os02g22780, LOC_Os07g11500, LOC_Os11g43430, LOC_Os02g33090, LOC_Os02g46320, LOC_Os07g36260, LOC_Os03g15070, LOC_Os04g40440, LOC_Os10g24240, LOC_Os03g48010, LOC_Os03g62160,
LOC_Os08g26310, LOC_Os08g01320, LOC_Os04g48375, LOC_Os03g53280, LOC_Os02g38010, LOC_Os12g26760, LOC_Os12g27840, LOC_Os09g25945, LOC_Os07g11580, LOC_Os04g57750, LOC_Os04g39360, LOC_Os09g12050, LOC_Os09g36180, LOC_Os04g35260, LOC_Os02g03520, LOC_Os12g19660, LOC_Os06g24610, LOC_Os10g40210, LOC_Os03g12320, LOC_Os09g23630, LOC_Os08g05950, LOC_Os11g44540, LOC_Os04g25550, LOC_Os07g05040, LOC_Os05g46670,
LOC_Os11g12040, LOC_Os10g39460, LOC_Os03g35420, LOC_Os01g43450, LOC_Os01g70050, LOC_Os08g35240, LOC_Os07g40030, LOC_Os02g05080, ChrUn.fgenesh.gene.78, LOC_Os12g19140, LOC_Os12g30444, LOC_Os03g14254, LOC_Os01g03860, LOC_Os05g45310, LOC_Os09g19136, LOC_Os08g19880, LOC_Os08g29950, LOC_Os04g24165, LOC_Os04g14970, LOC_Os01g19340, LOC_Os04g31690, LOC_Os06g09210, LOC_Os12g32240, LOC_Os11g31470, LOC_Os02g18480,
LOC_Os11g37910, LOC_Os06g04699, LOC_Os12g32630, LOC_Os04g31270, LOC_Os03g26380, LOC_Os05g05240, LOC_Os11g35660, LOC_Os09g07490, LOC_Os03g37970, LOC_Os04g02450, LOC_Os02g12794, LOC_Os08g16570, LOC_Os11g26330, LOC_Os11g08660, LOC_Os01g08290, LOC_Os09g36870, LOC_Os12g06800, LOC_Os07g44790, LOC_Os10g34740, LOC_Os04g04660, LOC_Os12g17770, LOC_Os04g52370, LOC_Os05g06770, LOC_Os08g19930, LOC_Os11g06930
